L-valine biosynthesis in Pedobacter soli

Class: Amino-acid biosynthesis. Proteins placed by automatic annotation (unreviewed entries).

Sub-pathway: L-valine from pyruvate
Step 1 of 4: acetolactate synthase (EC 2.2.1.6). Genes: SAMN04488024_102633 (A0A1G6NCA3), SAMN04488024_102634 (A0A1G6NDS7)
  2 pyruvate + H(+) = (2S)-2-acetolactate + CO2 [RHEA:25249]
Step 2 of 4: ketol-acid reductoisomerase (NADP(+)) (EC 1.1.1.86); ketol-acid reductoisomerase [NAD(P)(+)] (EC 1.1.1.383). Genes: ilvC (SAMN04488024_102630, A0A1G6NDD0)
  (2R)-2,3-dihydroxy-3-methylbutanoate + NADP(+) = (2S)-2-acetolactate + NADPH + H(+) [RHEA:22068]
  (2R,3R)-2,3-dihydroxy-3-methylpentanoate + NADP(+) = (S)-2-ethyl-2-hydroxy-3-oxobutanoate + NADPH + H(+) [RHEA:13493]
Step 3 of 4: dihydroxy-acid dehydratase (EC 4.2.1.9). Genes: ilvD (SAMN04488024_102636, A0A1G6NCP1)
  (2R)-2,3-dihydroxy-3-methylbutanoate = 3-methyl-2-oxobutanoate + H2O [RHEA:24809]
  (2R,3R)-2,3-dihydroxy-3-methylpentanoate = (S)-3-methyl-2-oxopentanoate + H2O [RHEA:27694]
Step 4 of 4: branched-chain-amino-acid transaminase (EC 2.6.1.42). Genes: SAMN04488024_105350 (A0A1G6UH54)
  L-leucine + 2-oxoglutarate = 4-methyl-2-oxopentanoate + L-glutamate [RHEA:18321]
  L-isoleucine + 2-oxoglutarate = (S)-3-methyl-2-oxopentanoate + L-glutamate [RHEA:24801]
  L-valine + 2-oxoglutarate = 3-methyl-2-oxobutanoate + L-glutamate [RHEA:24813]
Step 4 of 4: branched-chain-amino-acid transaminase (EC 2.6.1.42). Genes: ilvE (SAMN04488024_102637, A0A1G6NCS5)
  L-leucine + 2-oxoglutarate = 4-methyl-2-oxopentanoate + L-glutamate [RHEA:18321]
  L-valine + 2-oxoglutarate = 3-methyl-2-oxobutanoate + L-glutamate [RHEA:24813]
  L-isoleucine + 2-oxoglutarate = (S)-3-methyl-2-oxopentanoate + L-glutamate [RHEA:24801]
